# Protein modification > lipidation > glycophosphatidylinositol (GPI) anchor addition > GPI pre-assembly > GPI N-acetylglucosamine transferase complex > component PIG-P

Organism: Ceratophyllum demersum
Source: MapMan bin assignment (PLAZA 5.0)

Genes assigned to this bin (1):
- CDE12G0039

Identifier: 18.3.4.1.1.4
Parent bin: Protein modification > lipidation > glycophosphatidylinositol (GPI) anchor addition > GPI pre-assembly > GPI N-acetylglucosamine transferase complex
